Organism: Manihot esculenta
Source: MapMan bin assignment (MapMan store resource 540)

Genes assigned to this bin (2):
- manes.s025500
- LOC110630427 (vicilin-like seed storage protein At2g18540)

MapMan bin: Protein homeostasis > protein storage > seed storage protein activities > 7S globulin family > vicilin seed storage protein
Identifier: 19.5.1.4.1
Parent bin: Protein homeostasis > protein storage > seed storage protein activities > 7S globulin family
